A KEGG organism pathway
Organism: Chitinirhabdus sediminis (Prokaryotes > Bacteria > Betaproteobacteria > Chitinirhabdus)
Genes are placed on KEGG's reference pathway by orthology. The organism may not use every step.
Only part of this genome's gene assignments is listed here.

## Genes
rpoB (ACTSKR_04010): DNA-directed RNA polymerase subunit beta [K03043; EC 2.7.7.6]
rpoC (ACTSKR_04015): DNA-directed RNA polymerase subunit beta' [K03046; EC 2.7.7.6]

This pathway is RNA polymerase - Chitinirhabdus sediminis.
KEGG pathway cses03020
Class: Genetic Information Processing > Transcription
